Propanoate metabolism in Geobacter sp. (strain M21)
Subsystem of Path2Models BMID000000141169, a genome-scale metabolic model of Geobacter sp. (strain M21). It holds 10 reactions and 21 genes.
The model assigns no subsystems; reactions are grouped by the KEGG pathway of their KEGG reaction, so a group may be only a fragment of its pathway. Arrows are two-way because the pipeline did not curate directions.

reaction | equation | compartment | EC | gene rule | PMID
MNXR341_i: Acetyl-CoA:acetyl-CoA C-acetyltransferase | CoA + acetoacetyl-CoA(4-) ⇌ 2 acetyl-CoA(4-) | intracellular | 2.3.1.16, 2.3.1.9 | GM21_1378 or GM21_2794 | -
MNXR358_i: Acetyl-CoA:carbon-dioxide ligase (ADP-forming) | H(+) + malonyl-CoA(5-) + ADP + phosphate ⇌ acetyl-CoA(4-) + ATP + bicarbonate | intracellular | 6.4.1.2 | GM21_0896 or GM21_1170 or GM21_2654 or GM21_2655 | -
MNXR3548_i: (2S,3R)-3-Hydroxybutane-1,2,3-tricarboxylate hydro-lyase | (2S,3R)-3-hydroxybutane-1,2,3-tricarboxylate ⇌ (Z)-but-2-ene-1,2,3-tricarboxylate + H2O | intracellular | 4.2.1.99 | GM21_2989 or MetaCyc_GHKM_3033_MONOMER | -
MNXR4375_i: ATP:propanoate phosphotransferase | ATP + propionate ⇌ propanoyl phosphate + ADP | intracellular | 2.7.2.1, 2.7.2.15 | GM21_1946 | -
MNXR4501_i: propanoyl-CoA:phosphate propanoyltransferase | CoA + propanoyl phosphate ⇌ propionyl-CoA(4-) + phosphate | intracellular | 2.3.1.8, 2.3.1.n10 | GM21_1947 | -
MNXR3600_i: (S)-methylmalonyl-CoA carboxy-lyase (propanoyl-CoA-forming) | H(+) + (S)-methylmalonyl-CoA(5-) ⇌ CO(2) + propionyl-CoA(4-) | intracellular | 4.1.1.41 | GM21_0696 | -
MNXR4958_i: Succinate:CoA ligase (ADP-forming) | ADP + phosphate + succinyl-CoA(5-) ⇌ CoA + succinate(2-) + ATP | intracellular | 6.2.1.4, 6.2.1.5 | GM21_0244 or GM21_0245 or GM21_1040 or GM21_1041 or GM21_2788 or GM21_2789 | -
MNXR55927_i: Succinate:CoA ligase (GDP-forming) | H(+) + CoA + succinate(2-) + GTP ⇌ GDP(2-) + phosphate + succinyl-CoA(5-) | intracellular | 6.2.1.4 | GM21_0244 or GM21_0245 or GM21_1040 or GM21_1041 or GM21_2788 or GM21_2789 | -
MNXR3604_i: (R)-Methylmalonyl-CoA CoA-carbonylmutase | succinyl-CoA(5-) ⇌ (R)-methylmalonyl-CoA(5-) | intracellular | 5.4.99.2 | GM21_0572 or GM21_1375 or GM21_1548 | -
MNXR3601_i: Methylmalonyl-CoA epimerase | (R)-methylmalonyl-CoA(5-) ⇌ (S)-methylmalonyl-CoA(5-) | intracellular | 5.1.99.1 | GM21_0571 | -

Genes: GM21_0244, GM21_0245, GM21_1040, GM21_1041, GM21_2788, GM21_2789, GM21_1378, GM21_2794, GM21_0572, GM21_1375, GM21_1548, GM21_0571, GM21_0896, GM21_1170, GM21_2654, GM21_2655, GM21_1947, GM21_2989, MetaCyc_GHKM_3033_MONOMER, GM21_0696, GM21_1946